Coenzyme A biosynthesis in Sulfurospirillum deleyianum DSM 6946

Class: Cofactor biosynthesis. Proteins placed by automatic annotation (unreviewed entries).

Sub-pathway: CoA from (R)-pantothenate
Step 1 of 5: pantothenate kinase (EC 2.7.1.33). Genes: coaX (Sdel_0585, D1B004)
  (R)-pantothenate + ATP = (R)-4'-phosphopantothenate + ADP + H(+) [RHEA:16373]
Step 3 of 5: phosphopantothenoylcysteine decarboxylase (EC 4.1.1.36); phosphopantothenate--cysteine ligase (CTP) (EC 6.3.2.5). Genes: coaBC (Sdel_1124, D1B227)
  N-[(R)-4-phosphopantothenoyl]-L-cysteine + H(+) = (R)-4'-phosphopantetheine + CO2 [RHEA:16793]
  (R)-4'-phosphopantothenate + L-cysteine + CTP = N-[(R)-4-phosphopantothenoyl]-L-cysteine + CMP + diphosphate + H(+) [RHEA:19397]
Step 4 of 5: pantetheine-phosphate adenylyltransferase (EC 2.7.7.3). Genes: coaD (Sdel_1286, D1B2I6)
  (R)-4'-phosphopantetheine + ATP + H(+) = 3'-dephospho-CoA + diphosphate [RHEA:19801]
Step 5 of 5: dephospho-CoA kinase (EC 2.7.1.24). Genes: coaE (Sdel_0071, D1AYX1)
  3'-dephospho-CoA + ATP = ADP + CoA + H(+) [RHEA:18245]
